A KEGG organism pathway
Organism: Babesia bigemina (Eukaryotes > Protists > Alveolates > Apicomplexans)
Genes are placed on KEGG's reference pathway by orthology. The organism may not use every step.
Only part of this genome's gene assignments is listed here.

## Genes
* BBBOND_0205740: phosphatidylinositol 3-and 4-kinase domain containing protein, putative [K00914; EC 2.7.1.137]
* BBBOND_0101090: phosphatidylinositol-4-phosphate 5-kinase family protein, putative [K00921; EC 2.7.1.150]
* BBBOND_0305870: vacuolar ATP synthase catalytic subunit A, putative [K02145; EC 7.1.2.2]
* BBBOND_0201040: vacuolar ATPase subunit B, putative [K02147]
* BBBOND_0301210: ATP synthase subunit E containing protein, putative [K02150]
* BBBOND_0305650: V-type ATPase 116kDa subunit family protein, putative [K02154]
* BBBOND_0202650: proteolipid subunit c, putative [K02155]
* BBBOND_0308010: Autophagy-related protein 8 [K08341]
* BBBOND_0209790: dynein light chain 1, putative [K10418]
* BBBOND_0110280: VACUOLAR PROTEIN SORTING VPS16, putative [K20180]

The pathway described above: Phagosome - Babesia bigemina
KEGG pathway bbig04145
Class: Cellular Processes > Transport and catabolism

Phagocytosis is the process of taking in relatively large particles by a cell, and is a central mechanism in the tissue remodeling, inflammation, and defense against infectious agents. A phagosome is formed when the specific receptors on the phagocyte surface recognize ligands on the particle surface. After formation, nascent phagosomes progressively acquire digestive characteristics. This maturation of phagosomes involves regulated interaction with the other membrane organelles, including recycling endosomes, late endosomes and lysosomes. The fusion of phagosomes and lysosomes releases toxic products that kill most bacteria and degrade them into fragments. However, some bacteria have strategies to escape the bactericidal mechanisms associated with phagocytosis and survive within host phagocytes.
